# Folate biosynthesis - Scyliorhinus canicula (smaller spotted catshark)
KEGG pathway scau00790
Organism: Scyliorhinus canicula (smaller spotted catshark) (Eukaryotes > Animals > other Vertebrates > Cartilaginous fishes)
Genes are placed on KEGG's reference pathway by orthology. The organism may not use every step.
Class: Metabolism > Metabolism of cofactors and vitamins

Tetrahydrobiopterin biosynthesis, GTP => BH4 (module M00842, complete in this genome):
1) GTP => Formamidopyrimidine nucleoside triphosphate. GTP + H2O <=> Formamidopyrimidine nucleoside triphosphate (R00428, EC 3.5.4.16). Catalysed by GTP cyclohydrolase IA: 119954237, gch2 (119974335).
2) Formamidopyrimidine nucleoside triphosphate => 2,5-Diaminopyrimidine nucleoside triphosphate. Formamidopyrimidine nucleoside triphosphate + H2O <=> 2,5-Diaminopyrimidine nucleoside triphosphate + Formate (R05046, EC 3.5.4.16). Catalysed by GTP cyclohydrolase IA: 119954237, gch2.
3) 2,5-Diaminopyrimidine nucleoside triphosphate <=> 2,5-Diamino-6-(5'-triphosphoryl-3',4'-trihydroxy-2'-oxopentyl)-amino-4-oxopyrimidine (R05048, EC 3.5.4.16). Catalysed by GTP cyclohydrolase IA: 119954237, gch2.
4) 2,5-Diamino-6-(5'-triphosphoryl-3',4'-trihydroxy-2'-oxopentyl)-amino-4-oxopyrimidine => 7,8-Dihydroneopterin 3'-triphosphate. 7,8-Dihydroneopterin 3'-triphosphate + H2O <=> 2,5-Diamino-6-(5'-triphosphoryl-3',4'-trihydroxy-2'-oxopentyl)-amino-4-oxopyrimidine (R04639, EC 3.5.4.16). Catalysed by GTP cyclohydrolase IA: 119954237, gch2.
5) 7,8-Dihydroneopterin 3'-triphosphate => 6-Pyruvoyltetrahydropterin. 7,8-Dihydroneopterin 3'-triphosphate <=> 6-Pyruvoyltetrahydropterin + Triphosphate (R04286, EC 4.2.3.12). Catalysed by 6-pyruvoyltetrahydropterin/6-carboxytetrahydropterin synthase: pts (119953173).
6) 6-Pyruvoyltetrahydropterin => Tetrahydrobiopterin. Tetrahydrobiopterin + 2 NADP+ <=> 6-Pyruvoyltetrahydropterin + 2 NADPH + 2 H+ (R08208, EC 1.1.1.153). Catalysed by sepiapterin reductase: 119963820.

Molybdenum cofactor biosynthesis, GTP => molybdenum cofactor (module M00880, complete in this genome):
1) GTP => (8S)-3',8-Cyclo-7,8-dihydroguanosine 5'-triphosphate. GTP + S-Adenosyl-L-methionine + Reduced acceptor <=> (8S)-3',8-Cyclo-7,8-dihydroguanosine 5'-triphosphate + 5'-Deoxyadenosine + L-Methionine + Acceptor (R09394, EC 4.1.99.22). Catalysed by GTP 3',8-cyclase / cyclic pyranopterin monophosphate synthase: mocs1 (119967039).
2) (8S)-3',8-Cyclo-7,8-dihydroguanosine 5'-triphosphate => Precursor Z. (8S)-3',8-Cyclo-7,8-dihydroguanosine 5'-triphosphate + H2O <=> Precursor Z + Diphosphate (R11372, EC 4.6.1.17). Catalysed by GTP 3',8-cyclase / cyclic pyranopterin monophosphate synthase: mocs1.
3) Precursor Z => Molybdopterin. Precursor Z + 2 Thiocarboxy-[sulfur-carrier protein] <=> Molybdopterin + 2 Sulfur-carrier protein (R09395, EC 2.8.1.12). Catalysed by molybdopterin synthase catalytic subunit: 119962791.
4) Molybdopterin => Adenylated molybdopterin. ATP + Molybdopterin <=> Diphosphate + Adenylated molybdopterin (R09726, EC 2.7.7.75). Catalysed by gephyrin: 119957355.
5) Adenylated molybdopterin => Molybdoenzyme molybdenum cofactor. Adenylated molybdopterin + Molybdate <=> Molybdoenzyme molybdenum cofactor + AMP + H2O (R09735, EC 2.10.1.1). Catalysed by gephyrin: 119957355.

Further reactions:
- 7,8-Dihydroneopterin 3'-triphosphate => 7,8-Dihydroneopterin. 7,8-Dihydroneopterin 3'-triphosphate + 3 H2O <=> 7,8-Dihydroneopterin + 3 Orthophosphate (R04620, EC 3.1.3.1). Catalysed by alkaline phosphatase: alpi.1 (119976616), alpl (119979491).
- Dihydropteroate => Dihydrofolate. ATP + Dihydropteroate + L-Glutamate <=> ADP + Orthophosphate + Dihydrofolate (R02237, EC 6.3.2.17). Catalysed by folylpolyglutamate synthase: fpgs (119955429).
- 7,8-Dihydroneopterin 3'-triphosphate => 6-Carboxy-5,6,7,8-tetrahydropterin. 7,8-Dihydroneopterin 3'-triphosphate + H2O <=> 6-Carboxy-5,6,7,8-tetrahydropterin + Acetaldehyde + Triphosphate (R09959, EC 4.1.2.50). Catalysed by 6-pyruvoyltetrahydropterin/6-carboxytetrahydropterin synthase: pts.
- Tetrahydrofolate <=> THF-L-glutamate. ATP + Tetrahydrofolate + L-Glutamate <=> ADP + Orthophosphate + THF-L-glutamate (R00942, EC 6.3.2.17). Catalysed by folylpolyglutamate synthase: fpgs.
- 6-Pyruvoyltetrahydropterin => 6-Lactoyl-5,6,7,8-tetrahydropterin. 6-Lactoyl-5,6,7,8-tetrahydropterin + NADP+ <=> 6-Pyruvoyltetrahydropterin + NADPH + H+ (R04285, EC 1.1.1.184). Catalysed by carbonyl reductase 1: cbr1 (119968796).
- 6-Lactoyl-5,6,7,8-tetrahydropterin => Tetrahydrobiopterin. Tetrahydrobiopterin + NADP+ <=> 6-Lactoyl-5,6,7,8-tetrahydropterin + NADPH + H+ (R01813, EC 1.1.1.153). Catalysed by sepiapterin reductase: 119963820.
- Tetrahydrobiopterin => 4a-Hydroxytetrahydrobiopterin. L-Phenylalanine + Tetrahydrobiopterin + Oxygen <=> L-Tyrosine + 4a-Hydroxytetrahydrobiopterin (R07211, EC 1.14.16.1). Catalysed by phenylalanine-4-hydroxylase: pah (119955189).
- 4a-Hydroxytetrahydrobiopterin => Dihydrobiopterin. 4a-Hydroxytetrahydrobiopterin <=> Dihydrobiopterin + H2O (R04734, EC 4.2.1.96). Catalysed by 4a-hydroxytetrahydrobiopterin dehydratase: pcbd1 (119956159), 119965302.
- Dihydrobiopterin <=> Tetrahydrobiopterin. Dihydrobiopterin + NADH + H+ <=> Tetrahydrobiopterin + NAD+ (R01793, EC 1.5.1.34). Catalysed by dihydropteridine reductase: 119963052.
- Tetrahydrobiopterin => 4a-Hydroxytetrahydrobiopterin. L-Tyrosine + Tetrahydrobiopterin + Oxygen <=> 3,4-Dihydroxy-L-phenylalanine + 4a-Hydroxytetrahydrobiopterin (R07212, EC 1.14.16.2). Catalysed by tyrosine 3-monooxygenase: th2 (119955218), th (119971657).
- Dihydrobiopterin <=> Tetrahydrobiopterin. Dihydrobiopterin + NADPH + H+ <=> Tetrahydrobiopterin + NADP+ (R01794, EC 1.5.1.34). Catalysed by dihydropteridine reductase: 119963052.
- Sepiapterin => 7,8-Dihydrobiopterin. 7,8-Dihydrobiopterin + NADP+ <=> Sepiapterin + NADPH + H+ (R02975, EC 1.1.1.153, 1.1.1.184). Catalysed by sepiapterin reductase: 119963820; carbonyl reductase 1: cbr1.
- 6-Pyruvoyltetrahydropterin => 6-(1'-Hydroxy-2'-oxopropyl)-tetrahydropterin. 6-(1'-Hydroxy-2'-oxopropyl)-tetrahydropterin + NADP+ <=> 6-Pyruvoyltetrahydropterin + NADPH + H+ (R11763, EC 1.1.1.153, 1.1.1.213). Catalysed by sepiapterin reductase: 119963820; aldo-keto reductase family 1 member C3: 119963304.
- Molybdoenzyme molybdenum cofactor => Thio-molybdenum cofactor. Molybdoenzyme molybdenum cofactor + L-Cysteine + Reduced acceptor + H+ <=> Thio-molybdenum cofactor + L-Alanine + H2O + Acceptor (R11583, EC 2.8.1.9). Catalysed by molybdenum cofactor sulfurtransferase: mocos (119966277).
- THF-polyglutamate <=> THF-polyglutamate. ATP + THF-polyglutamate(n) + L-Glutamate <=> ADP + Orthophosphate + THF-polyglutamate(n+1) (R04241, EC 6.3.2.17). Catalysed by folylpolyglutamate synthase: fpgs.
- THF-polyglutamate => Tetrahydrofolate. THF-polyglutamate + (n-1) H2O <=> Tetrahydrofolate + (n-1) L-Glutamate (R04242, EC 3.4.19.9). Catalysed by gamma-glutamyl hydrolase: gghl (119957376), 119972563.

Modules complete in this genome:
- Tetrahydrobiopterin biosynthesis, GTP => BH4 (M00842)
- Molybdenum cofactor biosynthesis, GTP => molybdenum cofactor (M00880)
